Ethylene biosynthesis via 2-oxoglutarate in Halopseudomonas oceani

Class: Alkene biosynthesis. Proteins placed by automatic annotation (unreviewed entries).

Member: 2-oxoglutarate dioxygenase (ethylene-forming) (EC 1.13.12.19); 2-oxoglutarate/L-arginine monooxygenase/decarboxylase (succinate-forming) (EC 1.14.20.7). Genes: C1949_18025 (A0A2P4EQN3), C1949_18125 (A0A2P4EQR5), C1949_08665 (A0A2P4EW00), C1949_02130 (A0A2P4F0N0)
  2-oxoglutarate + O2 + 2 H(+) = ethene + 3 CO2 + H2O [RHEA:31523]
  L-arginine + 2-oxoglutarate + O2 = guanidine + L-glutamate 5-semialdehyde + succinate + CO2 [RHEA:31535]
